MapMan bin: Chromatin organisation > post-translational histone modification > PRC1 bifunctional histone ubiquitination and methylation reader complex
Species: Physcomitrium patens
Database: MapMan bin assignment (MapMan store resource 542)
Identifier: 12.3.4
Parent bin: Chromatin organisation > post-translational histone modification
Child terms with annotated genes: Chromatin organisation > post-translational histone modification > PRC1 bifunctional histone ubiquitination and methylation reader complex > core components (6); Chromatin organisation > post-translational histone modification > PRC1 bifunctional histone ubiquitination and methylation reader complex > associated factors (18)

Chromatin organisation > post-translational histone modification > PRC1 bifunctional histone ubiquitination and methylation reader complex > core components (6):
pp3c25_5150v3.1 pp3c16_8070v3.1 pp3c25_1770v3.1 pp3c9_6410v3.1 pp3c26_14490v3.1 pp3c16_3430v3.1

Chromatin organisation > post-translational histone modification > PRC1 bifunctional histone ubiquitination and methylation reader complex > associated factors (18):
- pp3c1_8820v3.1
- pp3c2_7400v3.1
- pp3c13_4610v3.1
- pp3c4_21200v3.1
- pp3c12_7090v3.1
- pp3c2_7410v3.1
- pp3c2_31290v3.1
- pp3c11_7250v3.1
- pp3c6_29020v3.1
- pp3c7_26020v3.1
- pp3c6_24360v3.1
- pp3c7_7990v3.1
- pp3c11_7230v3.1
- pp3c6_15430v3.1
- pp3c11_21940v3.1
- pp3c5_5030v3.1
- pp3c1_31190v3.1
- pp3c9_19210v3.1
